# Sphingolipid metabolism - Maribacter hydrothermalis
KEGG pathway mart00600
Organism: Maribacter hydrothermalis (Prokaryotes > Bacteria > Bacteroidota > Maribacter)
The steps and any description are KEGG's general ones. This genome's genes are matched to them by orthology.
Class: Metabolism > Lipid metabolism

## Reactions
- Sulfatide => Galactosylceramide. Sulfatide + H2O <=> Galactosylceramide + Sulfate (R04856, EC 3.1.6.8). Catalysed by arylsulfatase A: BTR34_05175.
- Glucosylceramide => N-Acylsphingosine. Glucosylceramide + H2O <=> D-Glucose + N-Acylsphingosine (R01498, EC 3.2.1.45). Catalysed by glucosylceramidase: BTR34_08075.
- Lactosylceramide => Glucosylceramide. Lactosylceramide + H2O <=> Glucosylceramide + D-Galactose (R03355, EC 3.2.1.23). Catalysed by beta-galactosidase: BTR34_05190, BTR34_01140.
- Lactosylceramide sulfate => Lactosylceramide. Lactosylceramide sulfate + H2O <=> Lactosylceramide + Sulfate (R12961, EC 3.1.6.8). Catalysed by arylsulfatase A: BTR34_05175.
- Gangliotriaosylceramide-II3 sulfate => Lactosylceramide sulfate. Gangliotriaosylceramide-II3 sulfate + H2O <=> Lactosylceramide sulfate + N-Acetyl-D-galactosamine (R12963, EC 3.2.1.52). Catalysed by hexosaminidase: BTR34_13490, BTR34_09600.
- GM4 => Galactosylceramide. Galactosylceramide + N-Acetylneuraminate <=> GM4 + H2O (R04018, EC 3.2.1.18). Catalysed by sialidase-1: BTR34_05120.
- Globoside => alpha-D-Galactosyl-(1->4)-beta-D-galactosyl-(1->4)-beta-D-glucosyl-(1<->1)-ceramide. alpha-D-Galactosyl-(1->4)-beta-D-galactosyl-(1->4)-beta-D-glucosyl-(1<->1)-ceramide + N-Acetyl-D-galactosamine <=> Globoside + H2O (R04184, EC 3.2.1.52). Catalysed by hexosaminidase: BTR34_13490, BTR34_09600.
- N-Acetyl-D-galactosaminyl-(N-acetylneuraminyl)-D-galactosyl-D-glucosylceramide => GM3. N-Acetyl-D-galactosaminyl-(N-acetylneuraminyl)-D-galactosyl-D-glucosylceramide + H2O <=> GM3 + N-Acetyl-D-galactosamine (R04586, EC 3.2.1.52). Catalysed by hexosaminidase: BTR34_13490, BTR34_09600.
- GM3 => Lactosylceramide. Lactosylceramide + N-Acetylneuraminate <=> GM3 + H2O (R03491, EC 3.2.1.18). Catalysed by sialidase-1: BTR34_05120.
- GA2 => Lactosylceramide. GA2 + H2O <=> Lactosylceramide + N-Acetyl-D-galactosamine (R03492, EC 3.2.1.52). Catalysed by hexosaminidase: BTR34_13490, BTR34_09600.
- D-Glucosylsphingosine => Sphingosine. D-Glucosylsphingosine + H2O <=> D-Glucose + Sphingosine (R13178, EC 3.2.1.45). Catalysed by glucosylceramidase: BTR34_08075.
